Organism: Paraburkholderia acidiphila. Proteins placed by automatic annotation (unreviewed entries).

Sub-pathway: acetyl-CoA from acetate
Step 1 of 2: acetate kinase (EC 2.7.2.1). Genes: ackA (FAZ97_00940, A0A7Z2J7Z6)
  acetate + ATP = acetyl phosphate + ADP [RHEA:11352]

Pathway: acetyl-CoA biosynthesis (metabolic intermediate biosynthesis) in Paraburkholderia acidiphila.
